KBase model GCF_000013565.1: Cysteine and methionine metabolism
Organism: Jannaschia sp. CCS1
15 reactions and 18 genes.
The model file names no subsystems; reactions are grouped by the subsystem or pathway that their identifiers have in BiGG, VMH, KEGG or MetaCyc, so a group may be only a fragment of its pathway.

reaction | equation | compartment | EC | gene rule | PMID
rxn00423_c0: acetyl-CoA:L-serine O-acetyltransferase | Acetyl-CoA + L-Serine → CoA + O-Acetyl-L-serine | cytosol | 2.3.1.30 | JANN_RS08350 | -
rxn00649_c0: O3-acetyl-L-serine:hydrogen-sulfide 2-amino-2-carboxyethyltransferase | H2S + O-Acetyl-L-serine → Acetate + L-Cysteine | cytosol | 2.5.1.47, 2.5.1.65 | JANN_RS10115 | -
rxn00566_c0: L-Cysteine hydrogen-sulfide-lyase (deaminating; pyruvate-forming) | H2O + L-Cysteine → NH3 + Pyruvate + H+ + H2S | cytosol | 4.1.99.1, 4.4.1.1, 4.4.1.28 | JANN_RS17985 | -
rxn05957_c0: O4-succinyl-L-homoserine:hydrogen sulfide S-(3-amino-3-carboxypropyl)transferase | H2S + O-Succinyl-L-homoserine → Succinate + Homocysteine | cytosol | 2.5.1.-, 2.5.1.48 | JANN_RS13785 | -
rxn00452_c0: S-Adenosyl-L-methionine:L-homocysteine S-methyltransferase | S-Adenosyl-L-methionine + Homocysteine → S-Adenosyl-homocysteine + L-Methionine + H+ | cytosol | 2.1.1.10 | JANN_RS08095 and JANN_RS18600 | -
rxn00141_c0: S-Adenosyl-L-homocysteine hydrolase | H2O + S-Adenosyl-homocysteine ⇌ Homocysteine + Adenosine | cytosol | 3.3.1.1 | JANN_RS08000 and JANN_RS20690 | -
rxn00693_c0: 5-Methyltetrahydrofolate:L-homocysteine S-methyltransferase | Homocysteine + 5-Methyltetrahydrofolate → L-Methionine + Tetrahydrofolate | cytosol | 2.1.1.13 | - | -
rxn00126_c0: ATP:L-methionine S-adenosyltransferase | H2O + ATP + L-Methionine → Phosphate + PPi + S-Adenosyl-L-methionine + H+ | cytosol | 2.5.1.6 | JANN_RS03580 | -
rxn00127_c0: S-adenosyl-L-methionine carboxy-lyase [(5-deoxy-5-adenosyl)(3-aminopropyl)methylsulfonium-forming] | S-Adenosyl-L-methionine + H+ → CO2 + S-Adenosylmethioninamine | cytosol | 4.1.1.50 | JANN_RS12290 | -
rxn01406_c0: S-Adenosylmethioninamine:putrescine 3-aminopropyltransferase | Putrescine + S-Adenosylmethioninamine → H+ + 5-Methylthioadenosine + Spermidine | cytosol | 2.5.1.16 | JANN_RS07000 and JANN_RS04355 | -
rxn01022_c0: S-methyl-5'-thioadenosine:phosphate S-methyl-5-thio-alpha-D-ribosyl-transferase | Phosphate + 5-Methylthioadenosine ⇌ Adenine + methylthioribose-1-phosphate | cytosol | 2.4.2.28 | JANN_RS16255 | -
rxn06077_c0: L-methionine:oxidized-thioredoxin S-oxidoreductase | H2O + L-Methionine + trdox ⇌ L-Methionine S-oxide + trdrd | cytosol | 1.8.4.13, 1.8.4.14 | JANN_RS01735 and JANN_RS10850 | -
rxn06078_c0: O-acetyl-L-homoserine acetate-lyase (L-homocysteine forming) | H2S2O3 + O-Acetyl-L-homoserine + trdrd → Acetate + H+ + Sulfite + Homocysteine + trdox | cytosol | - | JANN_RS13785 and JANN_RS09400 and JANN_RS11570 | -
rxn00952_c0: O-acetyl-L-homoserine:hydrogen sulfide S-(3-amino-3-carboxypropyl)transferase | H2S + O-Acetyl-L-homoserine → Acetate + Homocysteine | cytosol | 2.5.1.49, 4.2.99.10 | JANN_RS13785 and JANN_RS09400 and JANN_RS11570 | -
rxn01304_c0: Succinyl-CoA:L-homoserine O-succinyltransferase | Succinyl-CoA + L-Homoserine → CoA + O-Succinyl-L-homoserine | cytosol | 2.3.1.46 | JANN_RS11895 | -